Organism: Physcomitrium patens
Source: MapMan bin assignment (MapMan store resource 542)

Genes assigned to this bin (3):
- pp3c10_14840v3.1
- pp3c7_13570v3.1
- pp3c2_28040v3.1

MapMan bin: Cell division > plastid division > thylakoid organisation > membrane fusion protein (VIPP)
Identifier: 13.5.3.4
Parent bin: Cell division > plastid division > thylakoid organisation
